Pathway: Phosphonate and phosphinate metabolism - Emys orbicularis (European pond turtle)
KEGG pathway eob00440
Organism: Emys orbicularis (European pond turtle) (Eukaryotes > Animals > Reptiles > Testudines)
Projected from a reference pathway through KEGG orthologs, so not all of it need apply to this organism.
Only part of this genome's gene assignments is listed here.
Class: Metabolism > Metabolism of other amino acids

Reactions:
  2-Aminoethylphosphonate => CMP-2-aminoethylphosphonate. CTP + 2-Aminoethylphosphonate <=> Diphosphate + CMP-2-aminoethylphosphonate (R04247, EC 2.7.7.14). Catalysed by ethanolamine-phosphate cytidylyltransferase: PCYT2 (135887854).
  CMP-2-aminoethylphosphonate => Diacylglyceryl-2-aminoethylphosphonate. CMP-2-aminoethylphosphonate + 1,2-Diacyl-sn-glycerol <=> CMP + Diacylglyceryl-2-aminoethylphosphonate (R04920, EC 2.7.8.1). Catalysed by choline/ethanolamine phosphotransferase: CEPT1 (135877606).
  N-Trimethyl-2-aminoethylphosphonate => CMP-N-trimethyl-2-aminoethylphosphonate. CTP + N-Trimethyl-2-aminoethylphosphonate <=> Diphosphate + CMP-N-trimethyl-2-aminoethylphosphonate (R02590, EC 2.7.7.15). Catalysed by choline-phosphate cytidylyltransferase: PCYT1A (135883604), PCYT1B (135893749).
  CMP-N-trimethyl-2-aminoethylphosphonate => Diacylglyceryl-N-trimethyl-2-aminoethylphosphonate. CMP-N-trimethyl-2-aminoethylphosphonate + 1,2-Diacyl-sn-glycerol <=> CMP + Diacylglyceryl-N-trimethyl-2-aminoethylphosphonate (R04922, EC 2.7.8.2). Catalysed by choline/ethanolamine phosphotransferase: CEPT1.
